Tp7g32380 targets
Thellungiella parvula, PlantRegMap

Method: promoter scan with the factor's binding motif, no further support

Genes with the motif in their promoter (204):
Tp3g05890, Tp3g33040, Tp2g08560, Tp3g20580, Tp7g36160, Tp1g10480, Tp6g24790, Tp1g07100, Tp2g02180, Tp7g31290, Tp3g00830, Tp2g07560, Tp7g09010, Tp7g14540, Tp4g02930, Tp7g00440, Tp6g11640, Tp4g21020, Tp4g14140, Tp1g12120, Tp2g20850, Tp4g14490, Tp3g03430, Tp3g07380, Tp1g28820,
Tp6g02000, Tp4g25860, Tp3g13920, Tp2g29970, Tp2g00660, Tp2g08140, Tp7g21130, Tp6g04620, Tp1g04410, Tp1g04370, Tp4g30030, Tp4g29890, Tp6g06240, Tp7g16170, Tp6g40020, Tp7g13310, Tp2g26670, Tp6g33040, Tp2g29340, Tp6g25560, Tp6g13360, Tp1g36890, Tp1g12020, Tp1g34380, Tp5g35690,
Tp6g25570, Tp1g11130, Tp1g40460, Tp2g19400, Tp4g16530, Tp3g11610, Tp3g23440, Tp1g36180, Tp6g22770, Tp3g18560, Tp6g34490, Tp2g22670, Tp6g03130, Tp5g15560, Tp4g03100, Tp2g19210, Tp2g16080, Tp2g16110, Tp3g14260, Tp1g33390, Tp3g04350, Tp4g14130, Tp7g17750, Tp2g29380, Tp5g01730,
Tp7g34350, Tp1g14960, Tp3g00280, Tp5g13990, Tp1g23550, Tp4g28580, Tp1g24650, Tp5g02790, Tp5g04620, Tp3g29570, Tp5g16420, Tp2g08400, Tp7g34040, Tp7g21880, Tp1g28570, Tp1g27970, Tp1g38470, Tp2g28010, Tp5g22250, Tp4g05920, Tp3g19700, Tp2g11830, Tp1g00680, Tp6g20500, Tp5g07710,
Tp1g24970, Tp2g10580, Tp1g14490, Tp1g29380, Tp5g28830, Tp2g26470, Tp7g22380, Tp1g27320, Tp3g21850, Tp2g30380, Tp5g35980, Tp3g05340, Tp6g16580, Tp6g07440, Tp1g39860, Tp1g10490, Tp4g24050, Tp4g22120, Tp6g14630, Tp4g14600, Tp6g37280, Tp3g05220, Tp3g20760, Tp5g05790, Tp6g38960,
Tp3g23430, Tp7g27270, Tp3g05900, Tp5g00270, Tp4g27040, Tp3g11660, Tp4g21260, Tp5g10550, Tp1g07070, Tp6g16670, Tp5g33110, Tp7g14760, Tp4g14920, Tp5g03730, Tp4g27890, Tp6g07750, Tp5g23840, Tp2g23390, Tp5g15610, Tp4g00520, Tp1g17500, Tp3g09540, Tp7g21580, Tp1g33540, Tp7g11130,
Tp3g03170, Tp7g27280, Tp5g30920, Tp4g06200, Tp1g32930, Tp5g02920, Tp1g02760, Tp3g03220, Tp6g16390, Tp7g07100, Tp2g03270, Tp3g00820, Tp7g33980, Tp5g29930, Tp1g41840, Tp5g35230, Tp7g01070, Tp3g12910, Tp4g03460, Tp7g35920, Tp1g08170, Tp5g31650, Tp6g38330, Tp5g00200, Tp7g31780,
Tp7g23900, Tp4g26130, Tp2g06540, Tp6g33110, Tp6g29240, Tp6g12970, Tp7g26600, Tp4g07340, Tp4g14500, Tp2g12640, Tp1g13320, Tp2g08390, Tp1g00640, Tp5g01840, Tp7g29180, Tp5g34400, Tp4g26990, Tp4g15380, Tp5g19870, Tp6g15430, Tp6g37490, Tp5g09280, Tp1g27820, Tp6g33100, Tp7g29790,
Tp6g29510, Tp1g33080, Tp4g17660, Tp2g23260
